Protein modification > glycosylation > N-linked glycosylation > dolichol-phosphate-linked oligosaccharide precursor assembly > ALG13-ALG14 UDP-N-acetylglucosamine transferase heterodimer > catalytic component ALG13
Tarenaya hassleriana, MapMan bin assignment (PLAZA 5.0)

Identifier: 18.1.1.4.2.1
Parent bin: Protein modification > glycosylation > N-linked glycosylation > dolichol-phosphate-linked oligosaccharide precursor assembly > ALG13-ALG14 UDP-N-acetylglucosamine transferase heterodimer

Genes assigned to this bin (1):
- THA.LOC104805865
